Glycerolipid metabolism in Adineta ricciae

Class: Lipid metabolism. Proteins placed by automatic annotation (unreviewed entries).

Other members. Genes: XAT740_LOCUS3754 (A0A813TVA5), XAT740_LOCUS59952 (A0A816GV16), XAT740_LOCUS63467 (A0A816HL87)
